# Cell cycle > mitosis and meiosis > meiotic recombination > meiotic crossover > class II interference-insensitive crossover pathway > MUS81-independent pathway

Organism: Chondrus crispus
Source: MapMan bin assignment (Mercator4 X4, Ensembl Plants 39)

Cell cycle > mitosis and meiosis > meiotic recombination > meiotic crossover > class II interference-insensitive crossover pathway > MUS81-independent pathway > FAN1 endonuclease (1):
CHC_T00006304001

Cell cycle > mitosis and meiosis > meiotic recombination > meiotic crossover > class II interference-insensitive crossover pathway > MUS81-independent pathway > FANCD2 meiotic crossover formation factor (1):
CHC_T00001600001

Identifier: 13.3.6.5.2.2
Parent bin: Cell cycle > mitosis and meiosis > meiotic recombination > meiotic crossover > class II interference-insensitive crossover pathway
Child terms with annotated genes: Cell cycle > mitosis and meiosis > meiotic recombination > meiotic crossover > class II interference-insensitive crossover pathway > MUS81-independent pathway > FAN1 endonuclease (1); Cell cycle > mitosis and meiosis > meiotic recombination > meiotic crossover > class II interference-insensitive crossover pathway > MUS81-independent pathway > FANCD2 meiotic crossover formation factor (1)
